Phosphonate and phosphinate metabolism - Acinetobacter chinensis
KEGG pathway achi00440
Organism: Acinetobacter chinensis (Prokaryotes > Bacteria > other Gammaproteobacteria > Acinetobacter)
Genes are placed on KEGG's reference pathway by orthology. The organism may not use every step.
Class: Metabolism > Metabolism of other amino acids

## Reactions
- Phosphonoacetaldehyde => Acetaldehyde. Phosphonoacetaldehyde + H2O <=> Acetaldehyde + Orthophosphate (R00747, EC 3.11.1.1). Catalysed by phosphonoacetaldehyde hydrolase: CDG60_08975.
- 2-Aminoethylphosphonate => Phosphonoacetaldehyde. 2-Aminoethylphosphonate + Pyruvate <=> Phosphonoacetaldehyde + L-Alanine (R04152, EC 2.6.1.37). Catalysed by 2-aminoethylphosphonate-pyruvate transaminase: phnW (CDG60_08970).
- N-Monomethyl-2-aminoethylphosphonate => Phosphonoacetaldehyde. N-Monomethyl-2-aminoethylphosphonate + Oxygen + H2O <=> Phosphonoacetaldehyde + Methylamine + Hydrogen peroxide (R13384, EC 1.5.3.27). Catalysed by 2-(methylaminoethyl)phosphonate oxidase: CDG60_08965.
- 2-Aminoethylphosphonate => Phosphonoacetaldehyde. 2-Aminoethylphosphonate + Oxygen + H2O <=> Phosphonoacetaldehyde + Ammonia + Hydrogen peroxide (R13389, EC 1.5.3.27). Catalysed by 2-(methylaminoethyl)phosphonate oxidase: CDG60_08965.
